EMBL GEMs Mycobacterium celeriflavum DSM 46765: Cofactor and Prosthetic Group Biosynthesis
Organism: Mycobacterium celeriflavum DSM 46765
119 reactions and 104 genes.
The model file names no subsystems; reactions are grouped by the subsystem or pathway that their identifiers have in BiGG, VMH, KEGG or MetaCyc, so a group may be only a fragment of its pathway.

- Chorismate + L-Glutamine => 4-amino-4-deoxychorismate + L-Glutamate in the cytosol. 4-amino-4-deoxychorismate synthase (EC 2.6.1.85), encoded by WP_067220961.1 and WP_083000109.1.
- 4-amino-4-deoxychorismate => 4-Aminobenzoate + H+ + Pyruvate in the cytosol. 4-aminobenzoate synthase (EC 4.1.3.38), encoded by WP_083007198.1.
- 4-Aminobenzoate + 6-hydroxymethyl-dihydropterin pyrophosphate => Dihydropteroate + Diphosphate in the cytosol. Dihydropteroate synthase (EC 2.5.1.15), encoded by WP_083001825.1 or WP_083004803.1.
- ATP + Dihydropteroate + L-Glutamate => ADP + 7,8-Dihydrofolate + H+ + Phosphate in the cytosol. Dihydrofolate synthase (EC 6.3.2.17), encoded by WP_083001313.1.
- 7,8-Dihydrofolate + H+ + NADPH <=> NADP+ + 5,6,7,8-Tetrahydrofolate in the cytosol. Dihydrofolate reductase (EC 1.5.1.3), encoded by WP_082999914.1.
- Glyceraldehyde 3-phosphate + H+ + Pyruvate => CO2 + 1-deoxy-D-xylulose 5-phosphate in the cytosol. 1-deoxy-D-xylulose 5-phosphate synthase (EC 2.2.1.7), encoded by WP_082999976.1.
- 1-deoxy-D-xylulose 5-phosphate + H+ + NADPH => 2-C-methyl-D-erythritol 4-phosphate + NADP+ in the cytosol. 1-deoxy-D-xylulose reductoisomerase (EC 1.1.1.267), encoded by WP_083000010.1.
- 2-C-methyl-D-erythritol 4-phosphate + CTP + H+ => 4-(cytidine 5'-diphospho)-2-C-methyl-D-erythritol + Diphosphate in the cytosol. 2-C-methyl-D-erythritol 4-phosphate cytidylyltransferase (EC 2.7.7.60), encoded by WP_083005993.1 or WP_083006043.1.
- 4-(cytidine 5'-diphospho)-2-C-methyl-D-erythritol + ATP => 2-phospho-4-(cytidine 5'-diphospho)-2-C-methyl-D-erythritol + ADP + H+ in the cytosol. 4-(cytidine 5'-diphospho)-2-C-methyl-D-erythritol kinase (EC 2.7.1.148), encoded by WP_067220989.1.
- 2-phospho-4-(cytidine 5'-diphospho)-2-C-methyl-D-erythritol => 2-C-methyl-D-erythritol 2,4-cyclodiphosphate + CMP in the cytosol. 2-C-methyl-D-erythritol 2,4-cyclodiphosphate synthase (EC 4.6.1.12), encoded by WP_083004697.1.
- 2-C-methyl-D-erythritol 2,4-cyclodiphosphate + NADH => 1-hydroxy-2-methyl-2-(E)-butenyl 4-diphosphate + H2O + NAD+ in the cytosol. 2C-methyl-D-erythritol 2,4 cyclodiphosphate dehydratase, encoded by WP_067225003.1.
- H+ + 1-hydroxy-2-methyl-2-(E)-butenyl 4-diphosphate + NADH => Dimethylallyl diphosphate + H2O + NAD+ in the cytosol. 1-hydroxy-2-methyl-2-(E)-butenyl 4-diphosphate reductase (dmpp) (EC 1.17.1.2), encoded by WP_067217032.1 or WP_083001711.1.
- Dimethylallyl diphosphate + Isopentenyl diphosphate => Geranyl diphosphate + Diphosphate in the cytosol. Dimethylallyltranstransferase (EC 2.5.1.1), encoded by WP_083006185.1 or WP_083007139.1.
- Geranyl diphosphate + Isopentenyl diphosphate => Farnesyl diphosphate + Diphosphate in the cytosol. Geranyltranstransferase (EC 2.5.1.10), encoded by WP_083001880.1 or WP_083006181.1 or WP_083007139.1.
- Farnesyl diphosphate + 5 Isopentenyl diphosphate => All-trans-Octaprenyl diphosphate + 5 Diphosphate in the cytosol. Octaprenyl pyrophosphate synthase (EC 2.5.1.90), encoded by WP_067224202.1 or WP_083007139.1.
- 1,4-Dihydroxy-2-naphthoate + All-trans-Octaprenyl diphosphate => 2-Demethylmenaquinone 8 + CO2 + H+ + Diphosphate in the cytosol. 1,4-dihydroxy-2-naphthoate octaprenyltransferase, encoded by WP_083006060.1.
- Isopentenyl diphosphate <=> Dimethylallyl diphosphate in the cytosol. Isopentenyl-diphosphate D-isomerase (EC 5.3.3.2), encoded by WP_083006169.1.
- H+ + 1-hydroxy-2-methyl-2-(E)-butenyl 4-diphosphate + NADH => H2O + Isopentenyl diphosphate + NAD+ in the cytosol. 1-hydroxy-2-methyl-2-(E)-butenyl 4-diphosphate reductase (ipdp) (EC 1.17.1.2), encoded by WP_067217032.1 or WP_083001711.1.
- 1-deoxy-D-xylulose 5-phosphate + NAD+ + O-Phospho-4-hydroxy-L-threonine => CO2 + H+ + 2 H2O + NADH + Pyridoxine 5'-phosphate + Phosphate in the cytosol. Pyridoxine 5'-phosphate synthase, no gene assigned.
- O2 + Pyridoxine 5'-phosphate => Hydrogen peroxide + Pyridoxal 5'-phosphate in the cytosol. Pyridoxine 5'-phosphate oxidase (EC 1.4.3.5), encoded by WP_067218541.1.
- D-Alanine + Pyridoxal 5'-phosphate => Pyridoxamine 5'-phosphate + Pyruvate in the cytosol. D-alanine transaminase, encoded by WP_083001688.1.
- H2O + Pyridoxamine 5'-phosphate => Phosphate + Pyridoxamine in the cytosol. Hypothetical enyme (EC 3.1.3.74), encoded by WP_082999814.1.
- H2O + O2 + Pyridoxamine 5'-phosphate => Hydrogen peroxide + Ammonium + Pyridoxal 5'-phosphate in the cytosol. Pyridoxamine 5'-phosphate oxidase (EC 1.4.3.5), encoded by WP_067218541.1.
- L-Alanine + Pyridoxal 5'-phosphate => Pyridoxamine 5'-phosphate + Pyruvate in the cytosol. Alanine transaminase, encoded by WP_083001688.1.
- H2O + Pyridoxal 5'-phosphate => Phosphate + Pyridoxal in the cytosol. Pyridoxal 5-phosphate phosphatase (EC 3.1.3.74), encoded by WP_082999814.1 or WP_083006812.1.
- ATP + Pyridoxal => ADP + H+ + Pyridoxal 5'-phosphate in the cytosol. Pyridoxal kinase (EC 2.7.1.35), no gene assigned.
- H2O + Pyridoxine 5'-phosphate => Phosphate + Pyridoxine in the cytosol. Pyridoxine 5-phosphate phosphatase (EC 3.1.3.74), encoded by WP_082999814.1.
- ATP + L-Cysteine + 1-deoxy-D-xylulose 5-phosphate + L-Tyrosine => 4-Methyl-5-(2-phosphoethyl)-thiazole + L-Alanine + AMP + CO2 + H+ + H2O + Diphosphate + 4-Hydroxy-benzyl alcohol in the cytosol. Thiazole phosphate synthesis, encoded by WP_083003415.1 or WP_083003418.1.
- 2-Methyl-4-amino-5-hydroxymethylpyrimidine diphosphate + 4-Methyl-5-(2-phosphoethyl)-thiazole + H+ => Diphosphate + Thiamin monophosphate in the cytosol. Thiamine-phosphate diphosphorylase (EC 2.5.1.3), encoded by WP_083003421.1.
- ATP + Thiamin monophosphate => ADP + Thiamine diphosphate in the cytosol. Thiamine-phosphate kinase (EC 2.7.4.16), encoded by WP_082999996.1.
- 2-Oxoglutarate + H+ + Thiamine diphosphate => CO2 + Succinate semialdehyde-thiamin diphosphate anion in the cytosol. 2-oxoglutarate decarboxylase (EC 4.1.1.71), encoded by WP_083003223.1.
- Isochorismate + Succinate semialdehyde-thiamin diphosphate anion => 2-Succinyl-6-hydroxy-2,4-cyclohexadiene-1-carboxylate + Pyruvate + Thiamine diphosphate in the cytosol. 2-succinyl-6-hydroxy-2,4-cyclohexadiene 1-carboxylate synthase, encoded by WP_083003223.1.
- 2-Succinyl-6-hydroxy-2,4-cyclohexadiene-1-carboxylate => H2O + O-Succinylbenzoate in the cytosol. O-succinylbenzoate-CoA synthase (EC 4.2.1.113), encoded by WP_083002968.1.
- ATP + CoA + O-Succinylbenzoate => AMP + Diphosphate + O-Succinylbenzoyl-CoA in the cytosol. O-succinylbenzoate-CoA ligase (EC 6.2.1.26), encoded by WP_083000172.1 or WP_083002874.1.
- O-Succinylbenzoyl-CoA => CoA + 1,4-Dihydroxy-2-naphthoate in the cytosol. Naphthoate synthase (EC 4.1.3.36), encoded by WP_083002193.1 or WP_083002891.1 or WP_083003876.1.
- 2 H2O + Thiamine diphosphate => H+ + 2 Phosphate + Thiamin in the cytosol. Acidphosphatase (EC 3.1.3.2), no gene assigned.
- ATP + L-Cysteine + L-Glutamate => ADP + Gamma-L-Glutamyl-L-cysteine + H+ + Phosphate in the cytosol. Gamma-glutamylcysteine synthetase (EC 6.3.2.2), encoded by WP_083000482.1.
- ATP + Gamma-L-Glutamyl-L-cysteine + Glycine => ADP + Reduced glutathione + H+ + Phosphate in the cytosol. Glutathione synthetase (EC 6.3.2.3), no gene assigned.
- Oxidized glutathione + H+ + NADPH <=> 2 Reduced glutathione + NADP+ in the cytosol. Glutathione oxidoreductase (EC 1.8.1.7), encoded by WP_067224984.1 or WP_083000822.1.
- ATP + L-Glutamate + TRNA (Glu) => AMP + L-Glutamyl-tRNA(Glu) + Diphosphate in the cytosol. Glutamyl-tRNA synthetase (EC 6.1.1.24), encoded by WP_083000424.1.
- L-Glutamyl-tRNA(Glu) + H+ + NADPH => L-Glutamate 1-semialdehyde + NADP+ + TRNA (Glu) in the cytosol. Glutamyl-tRNA reductase (EC 1.2.1.70), encoded by WP_083006105.1.
- L-Glutamate 1-semialdehyde <=> 5-Amino-4-oxopentanoate in the cytosol. Glutamate-1-semialdehyde aminotransferase (EC 5.4.3.8), encoded by WP_083006085.1.
- 2 5-Amino-4-oxopentanoate => H+ + 2 H2O + Porphobilinogen in the cytosol. Porphobilinogen synthase (EC 4.2.1.24), encoded by WP_083006099.1.
- H2O + 4 Porphobilinogen => Hydroxymethylbilane + 4 Ammonium in the cytosol. Hydroxymethylbilane synthase (EC 4.3.1.8), encoded by WP_083006103.1.
- Hydroxymethylbilane => H2O + Uroporphyrinogen III in the cytosol. Uroporphyrinogen-III synthase (EC 4.2.1.75), encoded by WP_083006101.1.
- 2 S-Adenosyl-L-methionine + Uroporphyrinogen III => 2 S-Adenosyl-L-homocysteine + Dihydrosirohydrochlorin + H+ in the cytosol. Uroporphyrinogen methyltransferase (EC 2.1.1.107), encoded by WP_067225126.1.
- Dihydrosirohydrochlorin + NAD+ => H+ + NADH + Sirohydrochlorin in the cytosol. Sirohydrochlorin dehydrogenase (NAD) (EC 1.3.1.76), encoded by WP_067225126.1.
- Fe2+ + Sirohydrochlorin => 3 H+ + Siroheme in the cytosol. Sirohydrochlorin ferrochelatase (EC 4.99.1.4), encoded by WP_067225126.1.
- Dihydrosirohydrochlorin + NAD+ => H+ + NADH + Sirohydrochlorin 2 in the cytosol. SHCHD3, encoded by WP_067225126.1.
- 4 H+ + Uroporphyrinogen III => 4 CO2 + Coproporphyrinogen III in the cytosol. Uroporphyrinogen decarboxylase (uroporphyrinogen III) (EC 4.1.1.37), encoded by WP_082999980.1.
- Coproporphyrinogen III + 2 H+ + O2 => 2 CO2 + 2 H2O + Protoporphyrinogen IX in the cytosol. Coproporphyrinogen oxidase (O2 required) (EC 1.3.3.3), encoded by WP_083001247.1.
- 1.5 O2 + Protoporphyrinogen IX => 3 H2O + Protoporphyrin in the cytosol. Protoporphyrinogen oxidase (aerobic) (EC 1.3.3.4), encoded by WP_083000025.1 or WP_083005637.1.
- Fe2+ + Protoporphyrin => 2 H+ + Protoheme in the cytosol. Ferrochelatase (EC 4.99.1.1), encoded by WP_083001602.1.
- L-Glutamate + 2-Oxo-3-hydroxy-4-phosphobutanoate <=> 2-Oxoglutarate + O-Phospho-4-hydroxy-L-threonine in the cytosol. O-Phospho-4-hydroxy-L-threonine:2-oxoglutarate aminotransferase (EC 2.6.1.52), encoded by WP_083005535.1.
- H2O + O-Phospho-4-hydroxy-L-threonine => 4-Hydroxy-L-threonine + Phosphate in the cytosol. 4-Hydroxy-L-threonine synthase (EC 4.2.3.1), encoded by WP_067224914.1.
- 4-Hydroxy-L-threonine + ATP => ADP + H+ + O-Phospho-4-hydroxy-L-threonine in the cytosol. 4-Hydroxy-L-threonine kinase (EC 2.7.1), no gene assigned.
- L-Aspartate + H+ => Beta-Alanine + CO2 in the cytosol. Aspartate 1-decarboxylase (EC 4.1.1.15), encoded by WP_059101682.1.
- Beta-Alanine + ATP + (R)-Pantoate => AMP + H+ + (R)-Pantothenate + Diphosphate in the cytosol. Pantothenate synthase (EC 6.3.2.1), encoded by WP_083004652.1.
- ATP + (R)-Pantothenate => D-4'-Phosphopantothenate + ADP + H+ in the cytosol. Pantothenate kinase (EC 2.7.1.33), encoded by WP_067221448.1 or WP_067222213.1.
- D-4'-Phosphopantothenate + CTP + L-Cysteine => N-((R)-4-Phosphopantothenoyl)-L-cysteine + CMP + H+ + Diphosphate in the cytosol. Phosphopantothenate-cysteine ligase (EC 6.3.2.5), encoded by WP_083001534.1.
- N-((R)-4-Phosphopantothenoyl)-L-cysteine + H+ => CO2 + Pantetheine 4'-phosphate in the cytosol. Phosphopantothenoylcysteine decarboxylase (EC 4.1.1.36), encoded by WP_083001534.1.
- ATP + H+ + Pantetheine 4'-phosphate => Dephospho-CoA + Diphosphate in the cytosol. Pantetheine-phosphate adenylyltransferase (EC 2.7.7.3), encoded by WP_067225096.1.
- ATP + Dephospho-CoA => ADP + CoA + H+ in the cytosol. Dephospho-CoA kinase (EC 2.7.1.24), encoded by WP_083005085.1.
- L-Aspartate + Fumarate => H+ + Iminoaspartate + Succinate in the cytosol. L-aspartate oxidase (EC 1.5.99), encoded by WP_083006311.1.
- Dihydroxyacetone phosphate + Iminoaspartate => 2 H2O + Phosphate + Quinolinate in the cytosol. Quinolinate synthase (EC 2.5.1.72), encoded by WP_067223849.1.
- 2 H+ + 5-Phospho-alpha-D-ribose 1-diphosphate + Quinolinate => CO2 + Nicotinate D-ribonucleotide + Diphosphate in the cytosol. Nicotinate-nucleotide diphosphorylase (carboxylating) (EC 2.4.2.19), encoded by WP_083006330.1.
- L-Cysteine + Dethiobiotin => L-Alanine + Biotin + 2 H+ in the cytosol. Biotin synthase (ala-L producing), encoded by WP_067223482.1.
- Dethiobiotin + 2 Sulfur <=> Biotin + Hydrogen sulfide in the cytosol. Biotin synthase (EC 2.8.1.6), encoded by WP_067223482.1.
- ATP + Cobinamide + H+ <=> Adenosyl cobinamide + Inorganic triphosphate in the cytosol. Cobinamide adenyltransferase (EC 2.5.1.17), encoded by WP_082999890.1.
- ATP + Cob(I)alamin + H+ <=> Adenosylcobalamin + Inorganic triphosphate in the cytosol. Cob(I)alamin adenosyltransferase (EC 2.5.1.17), encoded by WP_082999890.1.
- ATP + Cobinamide + H2O => Adenosyl cobinamide + Phosphate + Diphosphate in the cytosol. Cobinamide adenyltransferase, no gene assigned.
- ATP + Cob(I)alamin + H2O => Adenosylcobalamin + Phosphate + Diphosphate in the cytosol. Cob(I)alamin adenosyltransferase (EC 2.5.1.17), no gene assigned.
- D-Ribulose 5-phosphate => 3,4-dihydroxy-2-butanone 4-phosphate + Formate + H+ in the cytosol. 3,4-Dihydroxy-2-butanone-4-phosphate synthase (EC 4.1.99.12), no gene assigned.
- 4-(1-D-Ribitylamino)-5-aminouracil + 3,4-dihydroxy-2-butanone 4-phosphate => 6,7-Dimethyl-8-(1-D-ribityl)lumazine + 2 H2O + Phosphate in the cytosol. Riboflavin synthase (EC 2.5.1.78), encoded by WP_067223812.1 and WP_083001548.1.
- 2 6,7-Dimethyl-8-(1-D-ribityl)lumazine => 4-(1-D-Ribitylamino)-5-aminouracil + Riboflavin in the cytosol. Riboflavin synthase (EC 2.5.1.9), encoded by WP_067223812.1 and WP_083001548.1.
- ATP + Riboflavin => ADP + FMN + H+ in the cytosol. Riboflavin kinase (EC 2.7.1.26), encoded by WP_067224958.1 or WP_083000622.1.
- ATP + FMN + H+ => FAD + Diphosphate in the cytosol. FMN adenylyltransferase (EC 2.7.7.2), encoded by WP_067224958.1.
- FMN + H+ + NADH => Reduced FMN + NAD+ in the cytosol. FMN reductase (EC 1.5.1.42), encoded by WP_083002975.1.
- D-Erythrose 4-phosphate + H2O + NAD+ <=> 4-Phospho-D-erythronate + 2 H+ + NADH in the cytosol. Erythrose 4-phosphate dehydrogenase (EC 1.2.1.72), no gene assigned.
- 4-Phospho-D-erythronate + NAD+ <=> H+ + NADH + 2-Oxo-3-hydroxy-4-phosphobutanoate in the cytosol. Erythronate 4-phosphate (4per) dehydrogenase (EC 1.1.1.290), no gene assigned.
- ATP + GDP => AMP + H+ + Guanosine 3',5'-bis(diphosphate) in the cytosol. GDP diphosphokinase (EC 2.7.6.5), no gene assigned.
- H2O + Guanosine 3',5'-bis(diphosphate) => GDP + Diphosphate in the cytosol. Guanosine-3',5'-bis(diphosphate) 3'-diphosphatase (EC 3.1.7.2), encoded by WP_083004433.1.
- GTP + H2O => 2-Amino-4-hydroxy-6-(erythro-1,2,3-trihydroxypropyl)dihydropteridine triphosphate + Formate + H+ in the cytosol. GTP cyclohydrolase I (EC 3.5.4.16), encoded by WP_067219396.1 or WP_067222196.1.
- 2-Amino-4-hydroxy-6-(erythro-1,2,3-trihydroxypropyl)dihydropteridine triphosphate + H2O => Dihydroneopterin monophosphate + H+ + Diphosphate in the cytosol. Dihydroneopterin triphosphate pyrophosphatase (EC 3.6.1.67), encoded by WP_083007000.1.
- Dihydroneopterin monophosphate + H2O => Dihydroneopterin + Phosphate in the cytosol. Dihydroneopterin monophosphate dephosphorylase (EC 3.6.1.-), encoded by WP_067225254.1 or WP_083000718.1 or WP_083007000.1.
- Dihydroneopterin <=> 6-hydroxymethyl dihydropterin + Glycolaldehyde in the cytosol. Dihydroneopterin aldolase reversible (EC 4.1.2.25), encoded by WP_067222201.1.
- 6-hydroxymethyl dihydropterin + ATP => 6-hydroxymethyl-dihydropterin pyrophosphate + AMP + H+ in the cytosol. 6-hydroxymethyl-dihydropterin pyrophosphokinase (EC 2.7.6.3), no gene assigned.
- GTP + 3 H2O => 2,5-Diamino-6-(ribosylamino)-4-(3H)-pyrimidinone 5'-phosphate + Formate + 2 H+ + Diphosphate in the cytosol. GTP cyclohydrolase II (25drapp) (EC 3.5.4.25), no gene assigned.
- 2,5-Diamino-6-(ribosylamino)-4-(3H)-pyrimidinone 5'-phosphate + H+ + H2O => 5-Amino-6-(5'-phosphoribosylamino)uracil + Ammonium in the cytosol. Diaminohydroxyphosphoribosylaminopryrimidine deaminase (25drapp) (EC 3.5.4.26), encoded by WP_083001542.1.
- 5-Amino-6-(5'-phosphoribosylamino)uracil + H+ + NADPH => 5-Amino-6-(5'-phosphoribitylamino)uracil + NADP+ in the cytosol. 5-amino-6-(5-phosphoribosylamino)uracil reductase (EC 1.1.1.193), encoded by WP_083000026.1.
- 5-Amino-6-(5'-phosphoribitylamino)uracil + H2O => 4-(1-D-Ribitylamino)-5-aminouracil + Phosphate in the cytosol. Pyrimidine phosphatase (EC 3.1.3.-), no gene assigned.
- ATP + GTP => AMP + Guanosine 3'-diphosphate 5'-triphosphate + H+ in the cytosol. GTP diphosphokinase (EC 2.7.6.5), encoded by WP_083001640.1.
- Guanosine 3'-diphosphate 5'-triphosphate + H2O => GTP + Diphosphate in the cytosol. Guanosine 3'-diphosphate 5'-triphosphate 3'-diphosphatase (EC 3.1.7.2), encoded by WP_083004433.1.
- 4-Methyl-5-(2-hydroxyethyl)-thiazole + ATP => 4-Methyl-5-(2-phosphoethyl)-thiazole + ADP + H+ in the cytosol. Hydroxyethylthiazole kinase (EC 2.7.1.50), no gene assigned.
- 4-Amino-5-hydroxymethyl-2-methylpyrimidine + ATP => 4-Amino-2-methyl-5-phosphomethylpyrimidine + ADP + H+ in the cytosol. Hydroxymethylpyrimidine kinase (ATP) (EC 2.7.1.49), encoded by WP_083003373.1.
- 4-Amino-2-methyl-5-phosphomethylpyrimidine + ATP => 2-Methyl-4-amino-5-hydroxymethylpyrimidine diphosphate + ADP in the cytosol. Phosphomethylpyrimidine kinase (EC 2.7.4.7), encoded by WP_083003373.1.
- Chorismate <=> Isochorismate in the cytosol. Isochorismate synthase (EC 5.4.4.2), encoded by WP_083004949.1.
- H2O + Isochorismate => 2,3-Dihydro-2,3-dihydroxybenzoate + Pyruvate in the cytosol. Isochorismatase (EC 3.3.2.1), no gene assigned.
- 2,3-Dihydro-2,3-dihydroxybenzoate + NAD+ <=> 2,3-Dihydroxybenzoate + H+ + NADH in the cytosol. 2,3-dihydro-2,3-dihydroxybenzoate dehydrogenase (EC 1.3.1.28), encoded by WP_083000539.1 or WP_083001468.1.
- 2,3-Dihydroxybenzoate + ATP + H+ => (2,3-Dihydroxybenzoyl)adenylate + Diphosphate in the cytosol. 2,3-dihydroxybenzoate adenylate synthase (EC 2.7.7.58), no gene assigned.
- 3 (2,3-Dihydroxybenzoyl)adenylate + 3 L-seryl-AMP => 6 AMP + Enterochelin + 9 H+ in the cytosol. Enterochelin synthase, encoded by WP_083004951.1.
- H+ + Octanoyl-ACP (n-C8:0ACP) => Acyl carrier protein + Octanoate (protein bound) in the cytosol. Lipoyl(octanoyl) transferase, encoded by WP_083000753.1.
- [4Fe-4S] iron-sulfur cluster + 2 S-Adenosyl-L-methionine + H+ + NAD+ + Octanoate (protein bound) => [2Fe-2S] iron-sulfur cluster + 2 5'-Deoxyadenosine + 2 Fe2+ + Lipoate (protein bound) + 2 L-Methionine + NADH in the cytosol. Lipoate synthase, encoded by WP_083000755.1.
- [2Fe-2S] iron-sulfur cluster + S-Adenosyl-L-methionine + Dethiobiotin => [2Fe-1S] desulfurated iron-sulfur cluster + Biotin + 5'-Deoxyadenosine + H+ + L-Methionine in the cytosol. Biotin synthase, no gene assigned.
- [2Fe-1S] desulfurated iron-sulfur cluster + IscS with bound sulfur + IscU scaffold protein => 4 H+ + IscS sulfur acceptor protein + IscU with bound [2Fe-2S] cluster in the cytosol. ISC [2Fe-2S] regeneration, encoded by (WP_067216797.1 and WP_067223687.1) or (WP_067223687.1 and WP_083005189.1).
- L-Cysteine + IscS sulfur acceptor protein => L-Alanine + IscS with bound sulfur in the cytosol. ISC Cysteine desulfuration, encoded by WP_067216797.1 or WP_083005189.1.
- FADH2 + 2 Fe2+ + 2 IscS with bound sulfur + IscU with bound [2Fe-2S] cluster => FAD + 6 H+ + 2 IscS sulfur acceptor protein + IscU with two bound [2Fe-2S] clusters in the cytosol. ISC [2Fe-2S] Synthesis II, encoded by WP_067216797.1 and WP_067223687.1.
- FADH2 + 2 H+ + IscU with two bound [2Fe-2S] clusters => FAD + IscU with bound [4Fe-4S] cluster in the cytosol. ISC [4Fe-4S] Reduction, encoded by WP_067223687.1 or (WP_067216797.1 and WP_067223687.1).
- 4 H+ + IscU with bound [4Fe-4S] cluster => [4Fe-4S] iron-sulfur cluster + IscU scaffold protein in the cytosol. ISC [4Fe-4S] Transfer, encoded by (WP_067216797.1 and WP_067223687.1) or (WP_067216912.1 and WP_067223687.1).
- 5'-Deoxyadenosine + H2O => 5'-deoxyribose + Adenine in the cytosol. 5'-deoxyadenosine nuclosidase, no gene assigned.
- 3-Methyl-2-oxobutanoate + H2O + 5,10-Methylenetetrahydrofolate => 2-Dehydropantoate + 5,6,7,8-Tetrahydrofolate in the cytosol. 3-methyl-2-oxobutanoate hydroxymethyltransferase (EC 2.1.2.11), encoded by WP_083000765.1.
- 2-Dehydropantoate + H+ + NADPH => NADP+ + (R)-Pantoate in the cytosol. 2-dehydropantoate 2-reductase (EC 1.1.1.169), encoded by WP_083001476.1.
- H2O + NAD+ => AMP + 2 H+ + NMN in the cytosol. NAD diphosphatase (EC 3.6.1.9), encoded by WP_067221154.1 or WP_083006145.1.
- H2O + NMN => H+ + Nicotinamide + Alpha-D-Ribose 5-phosphate in the cytosol. NMN nucleosidase (EC 3.2.2.14), no gene assigned.
- H2O + Nicotinamide => Nicotinate + Ammonium in the cytosol. Nicotinamidase (EC 3.5.1.19), encoded by WP_067226428.1 or WP_083001977.1 or WP_083003635.1.
- ATP + H2O + Nicotinate + 5-Phospho-alpha-D-ribose 1-diphosphate => ADP + Nicotinate D-ribonucleotide + Phosphate + Diphosphate in the cytosol. Nicotinic acid mononucleotide pyrophosphorylase (EC 6.3.4.21), encoded by WP_083004092.1.
- ATP + NAD+ => ADP + H+ + NADP+ in the cytosol. NAD kinase (EC 2.7.1.23), encoded by WP_067216152.1.
- ATP + N Ribosylnicotinamide C11H15N2O5 => ADP + H+ + NMN in the cytosol. Ribosylnicotinamide kinase (EC 2.7.1.22), encoded by WP_083007275.1.
- ATP + H+ + L-Serine <=> Diphosphate + L-seryl-AMP in the cytosol. (L-seryl)adenylate synthase, encoded by WP_083004617.1.

Genes: WP_067224914.1, WP_083007198.1, WP_067220961.1, WP_083000109.1, WP_083001688.1, WP_083000026.1, WP_059101682.1, WP_083006311.1, WP_067223482.1, WP_082999890.1, WP_067220989.1, WP_083001247.1, WP_083000539.1, WP_083001468.1, WP_082999914.1, WP_083001313.1, WP_083006060.1, WP_067222201.1, WP_083001542.1, WP_083001825.1, WP_083004803.1, WP_083006185.1, WP_083007139.1, WP_067217032.1, WP_083001711.1, WP_067225254.1, WP_083000718.1, WP_083007000.1, WP_083005085.1, WP_083001476.1, WP_083000010.1, WP_082999976.1, WP_083004951.1, WP_083001602.1, WP_067224958.1, WP_083002975.1, WP_083006085.1, WP_083004433.1, WP_083000482.1, WP_083006105.1, WP_083000424.1, WP_083001880.1, WP_083006181.1, WP_067224984.1, WP_083000822.1, WP_067219396.1, WP_067222196.1, WP_083001640.1, WP_083006103.1, WP_083003373.1, WP_082999814.1, WP_067216797.1, WP_067223687.1, WP_083005189.1, WP_067216912.1, WP_083004949.1, WP_083006169.1, WP_083000753.1, WP_083000755.1, WP_067225003.1, WP_083004697.1, WP_083005993.1, WP_083006043.1, WP_083000765.1, WP_067221154.1, WP_083006145.1, WP_067216152.1, WP_083004092.1, WP_067226428.1, WP_083001977.1, WP_083003635.1, WP_083006330.1, WP_083002193.1, WP_083002891.1, WP_083003876.1, WP_067224202.1, WP_083005535.1, WP_083003223.1, WP_083004652.1, WP_067218541.1, WP_067221448.1, WP_067222213.1, WP_083006099.1, WP_083001534.1, WP_083000025.1, WP_083005637.1, WP_067225096.1, WP_083006812.1, WP_067223849.1, WP_083000622.1, WP_067223812.1, WP_083001548.1, WP_083007275.1, WP_083004617.1, WP_067225126.1, WP_083000172.1, WP_083002874.1, WP_083002968.1, WP_083003415.1, WP_083003418.1, WP_082999996.1, WP_083003421.1, WP_083006101.1, WP_082999980.1